ecModel_batch_improved (Yeast-Species-GEMs, ec_Lachancea_thermotolerans_GEM): Arginine biosynthesis
Organism: Lachancea thermotolerans
36 reactions and 16 genes.

1. acetylglutamate kinase, EC 1.2.1.38, 2.7.2.8
   ATP + N-acetyl-L-glutamate → ADP + N-acetyl-L-gamma-glutamyl phosphate  (mitochondrion)
   Genes: C5DBQ6_LACTC

2. N-acetyl-g-glutamyl-phosphate reductase, EC 1.2.1.38, 2.7.2.8
   H+ + N-acetyl-L-gamma-glutamyl phosphate + NADPH → 2-acetamido-5-oxopentanoate + NADP(+) + phosphate  (mitochondrion)
   Genes: C5DBQ6_LACTC

3. acteylornithine transaminase, EC 2.6.1.11
   2-acetamido-5-oxopentanoate + L-glutamate → 2-oxoglutarate + N(2)-acetyl-L-ornithine  (mitochondrion)
   Genes: C5DJV6_LACTC

4. L-alanine transaminase, EC 2.6.1.2
   2-oxoglutarate + L-alanine → L-glutamate + pyruvate  (mitochondrion)
   Genes: C5DN28_LACTC

5. L-alanine transaminase (reversible), EC 2.6.1.2
   L-glutamate + pyruvate → 2-oxoglutarate + L-alanine  (mitochondrion)
   Genes: C5DN28_LACTC

6. L-erythro-4-hydroxyglutamate:2-oxoglutarate aminotransferase (No1)
   2-oxoglutarate [mitochondrion] + erythro-4-hydroxy-L-glutamic acid [mitochondrion] + 8.6266e-07 prot_C5DGI0 [cytoplasm] → 4-hydroxy-2-oxoglutarate [mitochondrion] + L-glutamate [mitochondrion]
   Genes: C5DGI0_LACTC

7. aspartate transaminase (No1)
   L-glutamate [mitochondrion] + oxaloacetate [mitochondrion] + 4.8393e-07 prot_C5DGI0 [cytoplasm] → 2-oxoglutarate [mitochondrion] + L-aspartate [mitochondrion]
   Genes: C5DGI0_LACTC

8. N-acteylglutamate synthase (arm)
   acetyl-CoA + L-glutamate → pmet_r_0761  (mitochondrion)
   Genes: C5E341_LACTC or ARGJ_LACTC

9. N-acteylglutamate synthase (No1)
   pmet_r_0761 [mitochondrion] + 1.1273e-06 prot_C5E341 [cytoplasm] → CoA [mitochondrion] + H+ [mitochondrion] + N-acetyl-L-glutamate [mitochondrion]
   Genes: C5E341_LACTC

10. N-acteylglutamate synthase (reversible) (arm)
   CoA + H+ + N-acetyl-L-glutamate → pmet_r_0761_REV  (mitochondrion)
   Genes: C5E341_LACTC or ARGJ_LACTC

11. N-acteylglutamate synthase (reversible) (No1)
   1.1273e-06 prot_C5E341 [cytoplasm] + pmet_r_0761_REV [mitochondrion] → acetyl-CoA [mitochondrion] + L-glutamate [mitochondrion]
   Genes: C5E341_LACTC

12. ornithine transacetylase (No1)
   L-glutamate [mitochondrion] + N(2)-acetyl-L-ornithine [mitochondrion] + 1.1273e-06 prot_C5DCN3 [cytoplasm] → N-acetyl-L-glutamate [mitochondrion] + ornithine [mitochondrion]
   Genes: ARGJ_LACTC

13. N-acteylglutamate synthase (reversible) (No2)
   1.1273e-06 prot_C5DCN3 [cytoplasm] + pmet_r_0761_REV [mitochondrion] → acetyl-CoA [mitochondrion] + L-glutamate [mitochondrion]
   Genes: ARGJ_LACTC

14. N-acteylglutamate synthase (No2)
   pmet_r_0761 [mitochondrion] + 1.1273e-06 prot_C5DCN3 [cytoplasm] → CoA [mitochondrion] + H+ [mitochondrion] + N-acetyl-L-glutamate [mitochondrion]
   Genes: ARGJ_LACTC

15. allophanate hydrolase, EC 3.5.1.54, 6.3.4.6
   3 H+ + H2O + urea-1-carboxylic acid → 2 ammonium + 2 CO2  (cytoplasm)
   Genes: C5DIF3_LACTC

16. argininosuccinate lyase, EC 4.3.2.1
   (N(omega)-L-arginino)succinic acid → fumarate + L-arginine  (cytoplasm)
   Genes: C5E3F6_LACTC or C5DNS0_LACTC

17. argininosuccinate lyase (reversible), EC 4.3.2.1
   fumarate + L-arginine → (N(omega)-L-arginino)succinic acid  (cytoplasm)
   Genes: C5E3F6_LACTC or C5DNS0_LACTC

18. argininosuccinate synthase (reversible), EC 6.3.4.5
   (N(omega)-L-arginino)succinic acid + AMP + diphosphate + H+ → ATP + L-aspartate + L-citrulline  (cytoplasm)
   Genes: C5DKQ5_LACTC

19. argininosuccinate synthase, EC 6.3.4.5
   ATP + L-aspartate + L-citrulline → (N(omega)-L-arginino)succinic acid + AMP + diphosphate + H+  (cytoplasm)
   Genes: C5DKQ5_LACTC

20. aspartate transaminase (arm)
   2-oxoglutarate + L-aspartate → pmet_r_0216  (cytoplasm)
   Genes: C5DGC6_LACTC or C5DGI0_LACTC

21. aspartate transaminase (No1)
   pmet_r_0216 + 8.6266e-07 prot_C5DGC6 → L-glutamate + oxaloacetate  (cytoplasm)
   Genes: C5DGC6_LACTC

22. glutamate dehydrogenase (NAD) (No1)
   H2O + L-glutamate + NAD + 1.1574e-05 prot_C5DD00 → 2-oxoglutarate + ammonium + H+ + NADH  (cytoplasm)
   Genes: C5DD00_LACTC

23. glutamate dehydrogenase (NADP), EC 1.4.1.4
   2-oxoglutarate + ammonium + H+ + NADPH → H2O + L-glutamate + NADP(+)  (cytoplasm)
   Genes: C5DFW7_LACTC

24. glutamine synthetase (No1)
   ammonium + ATP + L-glutamate + 3.9124e-05 prot_C5DKV3 → ADP + H+ + L-glutamine + phosphate  (cytoplasm)
   Genes: C5DKV3_LACTC

25. aspartate transaminase (reversible) (arm)
   L-glutamate + oxaloacetate → pmet_r_0216_REV  (cytoplasm)
   Genes: C5DGC6_LACTC or C5DGI0_LACTC

26. aspartate transaminase (reversible) (No1)
   4.8393e-07 prot_C5DGC6 + pmet_r_0216_REV → 2-oxoglutarate + L-aspartate  (cytoplasm)
   Genes: C5DGC6_LACTC

27. L-erythro-4-hydroxyglutamate:2-oxoglutarate aminotransferase (No1)
   2-oxoglutarate + erythro-4-hydroxy-L-glutamic acid + 8.6266e-07 prot_C5DGC6 → 4-hydroxy-2-oxoglutarate + L-glutamate  (cytoplasm)
   Genes: C5DGC6_LACTC

28. aspartate transaminase (reversible) (No2)
   4.8393e-07 prot_C5DGI0 + pmet_r_0216_REV → 2-oxoglutarate + L-aspartate  (cytoplasm)
   Genes: C5DGI0_LACTC

29. aspartate transaminase (No2)
   pmet_r_0216 + 8.6266e-07 prot_C5DGI0 → L-glutamate + oxaloacetate  (cytoplasm)
   Genes: C5DGI0_LACTC

30. arginase (No1)
   H2O + L-arginine + 5.1728e-07 prot_C5DGY9 → ornithine + urea  (cytoplasm)
   Genes: C5DGY9_LACTC

31. ornithine carbamoyltransferase, EC 2.1.3.3
   carbamoyl phosphate + ornithine → H+ + L-citrulline + phosphate  (cytoplasm)
   Genes: C5E316_LACTC

32. urea carboxylase, EC 3.5.1.54, 6.3.4.6
   ATP + bicarbonate + urea → ADP + H+ + phosphate + urea-1-carboxylic acid  (cytoplasm)
   Genes: C5DIF3_LACTC

33. aspartate transaminase (No1)
   2-oxoglutarate [peroxisome] + L-aspartate [peroxisome] + 8.6266e-07 prot_C5DGC6 [cytoplasm] → L-glutamate [peroxisome] + oxaloacetate [peroxisome]
   Genes: C5DGC6_LACTC

34. tyrosine transaminase (No1)
   3-(4-hydroxyphenyl)pyruvate [peroxisome] + L-glutamate [peroxisome] + 1.9841e-05 prot_C5DGC6 [cytoplasm] → 2-oxoglutarate [peroxisome] + L-tyrosine [peroxisome]
   Genes: C5DGC6_LACTC

35. L-erythro-4-hydroxyglutamate:2-oxoglutarate aminotransferase (No1)
   2-oxoglutarate [peroxisome] + erythro-4-hydroxy-L-glutamic acid [peroxisome] + 8.6266e-07 prot_C5DGC6 [cytoplasm] → 4-hydroxy-2-oxoglutarate [peroxisome] + L-glutamate [peroxisome]
   Genes: C5DGC6_LACTC

36. aspartate transaminase (reversible) (No1)
   L-glutamate [peroxisome] + oxaloacetate [peroxisome] + 4.8393e-07 prot_C5DGC6 [cytoplasm] → 2-oxoglutarate [peroxisome] + L-aspartate [peroxisome]
   Genes: C5DGC6_LACTC